Carbapenem biosynthesis - Mycobacterium noviomagense
KEGG pathway mnv00332
Organism: Mycobacterium noviomagense (Prokaryotes > Bacteria > Actinomycetota > Mycobacterium)
Derived from the reference map by orthology, which does not show that the pathway is active here.
Only part of this genome's gene assignments is listed here.
Class: Metabolism > Biosynthesis of other secondary metabolites

[Reactions]
  L-Glutamate => L-Glutamyl 5-phosphate. ATP + L-Glutamate <=> ADP + L-Glutamyl 5-phosphate (R00239, EC 2.7.2.11). Catalysed by glutamate 5-kinase: proB (MNVI_01530).
  L-Glutamyl 5-phosphate => L-Glutamate 5-semialdehyde. L-Glutamate 5-semialdehyde + Orthophosphate + NADP+ <=> L-Glutamyl 5-phosphate + NADPH + H+ (R03313, EC 1.2.1.41). Catalysed by glutamate-5-semialdehyde dehydrogenase: proA (MNVI_01350).
